One subsystem of EMBL GEMs Aquimarina longa SW024, a genome-scale metabolic model of Aquimarina longa SW024: 50 reactions and 25 genes.
The model file names no subsystems; reactions are grouped by the subsystem or pathway that their identifiers have in BiGG, VMH, KEGG or MetaCyc, so a group may be only a fragment of its pathway.

1. Acyl-CoA dehydrogenase (butanoyl-CoA), EC 1.3.99.3
   Butanoyl-CoA + FAD <=> Crotonoyl-CoA + FADH2  (cytosol)
   Genes: WP_062053247.1 or WP_062062264.1

2. 3-hydroxyacyl-CoA dehydratase (3-hydroxybutanoyl-CoA), EC 4.2.1.55
   (S)-3-Hydroxybutanoyl-CoA <=> Crotonoyl-CoA + H2O  (cytosol)
   Genes: WP_062052644.1 or WP_062057243.1 or WP_062057652.1

3. Acyl-CoA dehydrogenase (hexanoyl-CoA), EC 1.3.99.3
   FAD + Hexanoyl-CoA (n-C6:0CoA) <=> FADH2 + Trans-Hex-2-enoyl-CoA  (cytosol)
   Genes: WP_062053247.1 or WP_062062264.1

4. 3-hydroxyacyl-CoA dehydratase (3-hydroxyhexanoyl-CoA), EC 4.2.1.74
   (S)-3-Hydroxyhexanoyl-CoA <=> H2O + Trans-Hex-2-enoyl-CoA  (cytosol)
   Genes: WP_062052644.1 or WP_062052754.1 or WP_062057243.1 or WP_062057652.1

5. Acyl-CoA dehydrogenase (octanoyl-CoA), EC 1.3.99.3
   FAD + Octanoyl-CoA (n-C8:0CoA) <=> FADH2 + Trans-Oct-2-enoyl-CoA  (cytosol)
   Genes: WP_062062264.1

6. 3-hydroxyacyl-CoA dehydratase (3-hydroxyoctanoyl-CoA), EC 4.2.1.74
   (S)-3-Hydroxyoctanoyl-CoA <=> H2O + Trans-Oct-2-enoyl-CoA  (cytosol)
   Genes: WP_062052644.1 or WP_062052754.1 or WP_062057243.1 or WP_062057652.1

7. Acyl-CoA dehydrogenase (dodecanoyl-CoA), EC 1.3.99.3
   Dodecanoyl-CoA (n-C12:0CoA) + FAD => Trans-Dodec-2-enoyl-CoA + FADH2  (cytosol)
   Genes: WP_062062264.1

8. 3-hydroxyacyl-CoA dehydratase (3-hydroxydodecanoyl-CoA), EC 4.2.1.74
   (S)-3-Hydroxydodecanoyl-CoA <=> Trans-Dodec-2-enoyl-CoA + H2O  (cytosol)
   Genes: WP_062052644.1 or WP_062057243.1 or WP_062057652.1

9. Acyl-CoA dehydrogenase (tetradecanoyl-CoA), EC 1.3.99.3
   FAD + Tetradecanoyl-CoA (n-C14:0CoA) <=> FADH2 + Trans-Tetradec-2-enoyl-CoA  (cytosol)
   Genes: WP_062062264.1

10. 3-cis-2-trans-enoyl-CoA isomerase, EC 5.3.3.8
   Tetradecenoyl-CoA (n-C14:1CoA) <=> Trans-Tetradec-2-enoyl-CoA  (cytosol)
   Genes: WP_062052644.1 or WP_062057243.1

11. 3-hydroxyacyl-CoA dehydratase (3-hydroxytetradecanoyl-CoA), EC 4.2.1.74
   (S)-3-Hydroxytetradecanoyl-CoA <=> H2O + Trans-Tetradec-2-enoyl-CoA  (cytosol)
   Genes: WP_062052644.1 or WP_062052754.1 or WP_062057243.1 or WP_062057652.1

12. Acyl-CoA dehydrogenase (octadecanoyl-CoA)
   FAD + Stearoyl-CoA (n-C18:0CoA) <=> FADH2 + Trans-Octadec-2-enoyl-CoA  (cytosol)
   Genes: WP_062062264.1

13. 3-cis-2-trans-enoyl-CoA isomerase, EC 5.3.3.8
   Octadecenoyl-CoA (n-C18:1CoA) <=> Trans-Octadec-2-enoyl-CoA  (cytosol)
   Genes: WP_062052644.1 or WP_062057243.1

14. 3-hydroxyacyl-CoA dehydratase (3-hydroxyoctadecanoyl-CoA), EC 4.2.1.134
   (S)-3-Hydroxyoctadecanoyl-CoA <=> H2O + Trans-Octadec-2-enoyl-CoA  (cytosol)
   Genes: WP_062052644.1 or WP_062057243.1

15. 3-cis-2-trans-enoyl-CoA isomerase, EC 5.3.3.8
   Hexadecenoyl-CoA (n-C16:1CoA) <=> Trans-Hexadec-2-enoyl-CoA  (cytosol)
   Genes: WP_062052644.1 or WP_062057243.1

16. Acyl-CoA dehydrogenase (hexadecanoyl-CoA), EC 1.3.99.3
   FAD + Palmitoyl-CoA (n-C16:0CoA) <=> FADH2 + Trans-Hexadec-2-enoyl-CoA  (cytosol)
   Genes: WP_062062264.1

17. 3-hydroxyacyl-CoA dehydratase (3-hydroxyhexadecanoyl-CoA), EC 4.2.1.74
   (S)-3-Hydroxyhexadecanoyl-CoA <=> H2O + Trans-Hexadec-2-enoyl-CoA  (cytosol)
   Genes: WP_062052644.1 or WP_062052754.1 or WP_062057243.1 or WP_062057652.1

18. Acetyl-CoA C-acetyltransferase, EC 2.3.1.9
   2 Acetyl-CoA <=> Acetoacetyl-CoA + CoA  (cytosol)
   Genes: WP_062052750.1 or WP_062057920.1 or WP_062059011.1

19. 3-hydroxyacyl-CoA dehydrogenase (acetoacetyl-CoA), EC 1.1.1.35
   Acetoacetyl-CoA + H+ + NADH <=> (S)-3-Hydroxybutanoyl-CoA + NAD+  (cytosol)
   Genes: WP_062052644.1 or WP_062060467.1

20. 3-hydroxyacyl-CoA dehydrogenase (acetoacetyl-CoA), EC 1.1.1.35
   (S)-3-Hydroxybutanoyl-CoA + NAD+ => Acetoacetyl-CoA + H+ + NADH  (cytosol)
   Genes: WP_062052644.1

21. Acetyl-CoA C-acyltransferase (butanoyl-CoA) (r), EC 2.3.1.9
   Acetyl-CoA + Butanoyl-CoA <=> 3-Oxohexanoyl-CoA + CoA  (cytosol)
   Genes: WP_062059011.1

22. 3-hydroxyacyl-CoA dehydrogenase (3-oxohexanoyl-CoA), EC 1.1.1.35
   3-Oxohexanoyl-CoA + H+ + NADH <=> (S)-3-Hydroxyhexanoyl-CoA + NAD+  (cytosol)
   Genes: WP_062052644.1 or WP_062059014.1 or WP_062060467.1

23. 3-hydroxyacyl-CoA dehydrogenase (3-oxohexanoyl-CoA), EC 1.1.1.35
   (S)-3-Hydroxyhexanoyl-CoA + NAD+ => 3-Oxohexanoyl-CoA + H+ + NADH  (cytosol)
   Genes: WP_062052644.1

24. Acetyl-CoA C-acyltransferase (hexanoyl-CoA) (r), EC 2.3.1.9
   Acetyl-CoA + Hexanoyl-CoA (n-C6:0CoA) <=> 3-Oxooctanoyl-CoA + CoA  (cytosol)
   Genes: WP_062059011.1

25. 3-hydroxyacyl-CoA dehydrogenase (3-oxooctanoyl-CoA), EC 1.1.1.35
   3-Oxooctanoyl-CoA + H+ + NADH <=> (S)-3-Hydroxyoctanoyl-CoA + NAD+  (cytosol)
   Genes: WP_062052644.1 or WP_062059014.1 or WP_062060467.1

26. 3-hydroxyacyl-CoA dehydrogenase (3-oxooctanoyl-CoA), EC 1.1.1.35
   (S)-3-Hydroxyoctanoyl-CoA + NAD+ => 3-Oxooctanoyl-CoA + H+ + NADH  (cytosol)
   Genes: WP_062052644.1

27. Acetyl-CoA C-acyltransferase (octanoyl-CoA) (r), EC 2.3.1.9
   Acetyl-CoA + Octanoyl-CoA (n-C8:0CoA) <=> 3-Oxodecanoyl-CoA + CoA  (cytosol)
   Genes: WP_062059011.1

28. 3-hydroxyacyl-CoA dehydrogenase (3-oxodecanoyl-CoA), EC 1.1.1.35
   3-Oxodecanoyl-CoA + H+ + NADH <=> (S)-3-Hydroxydecanoyl-CoA + NAD+  (cytosol)
   Genes: WP_062052644.1 or WP_062059014.1 or WP_062060467.1

29. 3-hydroxyacyl-CoA dehydratase (3-hydroxydecanoyl-CoA), EC 4.2.1.74
   (S)-3-Hydroxydecanoyl-CoA <=> Trans-Dec-2-enoyl-CoA + H2O  (cytosol)
   Genes: WP_062052644.1 or WP_062052754.1 or WP_062057243.1 or WP_062057652.1

30. Acyl-CoA dehydrogenase (decanoyl-CoA), EC 1.3.99.3
   Decanoyl-CoA (n-C10:0CoA) + FAD <=> Trans-Dec-2-enoyl-CoA + FADH2  (cytosol)
   Genes: WP_062062264.1

31. 3-hydroxyacyl-CoA dehydrogenase (3-oxodecanoyl-CoA), EC 1.1.1.35
   (S)-3-Hydroxydecanoyl-CoA + NAD+ => 3-Oxodecanoyl-CoA + H+ + NADH  (cytosol)
   Genes: WP_062052644.1

32. Acetyl-CoA C-acyltransferase (decanoyl-CoA) (r), EC 2.3.1.9
   3-Oxododecanoyl-CoA + CoA => Acetyl-CoA + Decanoyl-CoA (n-C10:0CoA)  (cytosol)
   Genes: WP_062059011.1

33. Acetyl-CoA C-acyltransferase (dodecanoyl-CoA) (r), EC 2.3.1.9
   Acetyl-CoA + Dodecanoyl-CoA (n-C12:0CoA) <=> 3-Oxotetradecanoyl-CoA + CoA  (cytosol)
   Genes: WP_062059011.1

34. 3-hydroxyacyl-CoA dehydrogenase (3-oxotetradecanoyl-CoA), EC 1.1.1.35
   3-Oxotetradecanoyl-CoA + H+ + NADH <=> (S)-3-Hydroxytetradecanoyl-CoA + NAD+  (cytosol)
   Genes: WP_062052644.1 or WP_062059014.1 or WP_062060467.1

35. 3-hydroxyacyl-CoA dehydrogenase (3-oxotetradecanoyl-CoA), EC 1.1.1.35
   (S)-3-Hydroxytetradecanoyl-CoA + NAD+ => 3-Oxotetradecanoyl-CoA + H+ + NADH  (cytosol)
   Genes: WP_062052644.1

36. Acetyl-CoA C-acyltransferase (tetradecanoyl-CoA) (r), EC 2.3.1.9
   Acetyl-CoA + Tetradecanoyl-CoA (n-C14:0CoA) <=> 3-Oxohexadecanoyl-CoA + CoA  (cytosol)
   Genes: WP_062059011.1

37. 3-hydroxyacyl-CoA dehydrogenase (3-oxohexadecanoyl-CoA), EC 1.1.1.35
   3-Oxohexadecanoyl-CoA + H+ + NADH <=> (S)-3-Hydroxyhexadecanoyl-CoA + NAD+  (cytosol)
   Genes: WP_062052644.1 or WP_062059014.1 or WP_062060467.1

38. 3-hydroxyacyl-CoA dehydrogenase (3-oxohexadecanoyl-CoA), EC 1.1.1.35
   (S)-3-Hydroxyhexadecanoyl-CoA + NAD+ => 3-Oxohexadecanoyl-CoA + H+ + NADH  (cytosol)
   Genes: WP_062052644.1

39. Acetyl-CoA acyltransferase (hexadecanoyl-CoA), (r)
   3-Oxooctadecanoyl-CoA + CoA <=> Acetyl-CoA + Palmitoyl-CoA (n-C16:0CoA)  (cytosol)

40. Acetyl-CoA carboxylase, EC 6.4.1.2
   Acetyl-CoA + ATP + Bicarbonate => ADP + H+ + Malonyl-CoA + Phosphate  (cytosol)
   Genes: WP_062053865.1 and WP_062054024.1 and WP_062061032.1 and WP_062062405.1

41. Malonyl-CoA-ACP transacylase, EC 2.3.1.86
   Acyl carrier protein + Malonyl-CoA <=> CoA + Malonyl-[acyl-carrier protein]  (cytosol)
   Genes: WP_062056311.1

42. Beta-ketoacyl-ACP synthase, EC 2.3.1.86
   Acetyl-ACP + H+ + Malonyl-[acyl-carrier protein] => Acyl carrier protein + Acetoacetyl-ACP + CO2  (cytosol)
   Genes: WP_062053647.1 or WP_062053863.1 or WP_062057500.1 or (WP_062053647.1 and WP_062055493.1)

43. Acetyl-CoA ACP transacylase, EC 2.3.1.86
   Acyl carrier protein + Acetyl-CoA <=> Acetyl-ACP + CoA  (cytosol)
   Genes: WP_062053415.1 or WP_062053647.1 or WP_062053863.1 or WP_062055493.1 or WP_062057500.1 or (WP_024768509.1 and WP_062053415.1)

44. Beta-ketoacyl-ACP synthase (2), EC 2.3.1.180
   Acetyl-CoA + H+ + Malonyl-[acyl-carrier protein] => Acetoacetyl-ACP + CO2 + CoA  (cytosol)
   Genes: WP_062053415.1 or WP_062053647.1 or WP_062053863.1 or (WP_062053647.1 and WP_062055493.1)

45. 3-hydroxy-myristoyl-ACP synthesis
   Dodecanoyl-ACP (n-C12:0ACP) + 2 H+ + Malonyl-[acyl-carrier protein] + NADPH => (R)-3-Hydroxytetradecanoyl-[acyl-carrier protein] + Acyl carrier protein + CO2 + NADP+  (cytosol)
   Genes: (WP_062053647.1 and WP_062054805.1 and WP_062055493.1) or (WP_062053647.1 and WP_062055493.1 and WP_062058630.1) or (WP_062053647.1 and WP_062055493.1 and WP_062062210.1)

46. Malonyl-ACP decarboxylase, EC 4.1.1.87
   H+ + Malonyl-[acyl-carrier protein] => Acetyl-ACP + CO2  (cytosol)
   Genes: WP_062053647.1 or WP_062053863.1

47. 3-hydroxyacyl-CoA dehydrogenase (3-oxododecanoyl-CoA), EC 1.1.1.35
   3-Oxododecanoyl-CoA + H+ + NADH <=> (S)-3-Hydroxydodecanoyl-CoA + NAD+  (cytosol)
   Genes: WP_062052644.1 or WP_062059014.1 or WP_062060467.1

48. 3-hydroxyacyl-CoA dehydrogenase (3-oxododecanoyl-CoA), EC 1.1.1.35
   (S)-3-Hydroxydodecanoyl-CoA + NAD+ => 3-Oxododecanoyl-CoA + H+ + NADH  (cytosol)
   Genes: WP_062052644.1

49. 3-hydroxyacyl-CoA dehydrogenase (3-oxooctadecanoyl-CoA), peroxisomal, EC 1.1.1.35
   3-Oxooctadecanoyl-CoA + H+ + NADH <=> (S)-3-Hydroxyoctadecanoyl-CoA + NAD+  (cytosol)
   Genes: WP_062052644.1 or WP_062060467.1

50. 3-hydroxyacyl-CoA dehydrogenase (3-oxooctadecanoyl-CoA), EC 1.1.1.35
   (S)-3-Hydroxyoctadecanoyl-CoA + NAD+ => 3-Oxooctadecanoyl-CoA + H+ + NADH  (cytosol)
   Genes: WP_062052644.1

Subsystem: Membrane Lipid Metabolism